Hydrogen sulfide biosynthesis in Gordonia araii NBRC 100433

Class: Sulfur metabolism. Proteins placed by automatic annotation (unreviewed entries).

Sub-pathway: sulfite from sulfate
Step 1 of 3: sulfate adenylyltransferase (EC 2.7.7.4); adenylyl-sulfate kinase (EC 2.7.1.25). Genes: cysN (GOARA_056_00260, G7H354)
  sulfate + ATP + H(+) = adenosine 5'-phosphosulfate + diphosphate [RHEA:18133]
  adenosine 5'-phosphosulfate + ATP = 3'-phosphoadenylyl sulfate + ADP + H(+) [RHEA:24152]
Step 2 of 3: adenylyl-sulfate kinase (EC 2.7.1.25). Genes: cysC (GOARA_058_00140, G7H3V6)
  adenosine 5'-phosphosulfate + ATP = 3'-phosphoadenylyl sulfate + ADP + H(+) [RHEA:24152]
